# Phytohormone action > jasmonic acid

Organism: Quercus lobata
Source: MapMan bin assignment (PLAZA 5.0)

Phytohormone action > jasmonic acid > biosynthesis (29):
AOS, LOC115967624, LOC115968692, LOC115968961, LOC115969245, LOC115971139, LOC115975827, LOC115975828, LOC115975829, LOC115976223, LOC115976234, LOC115976243, LOC115976254, LOC115982568, LOC115985015, LOC115985016, LOC115988347, LOC115989795, LOC115991611, LOX6, OPCL1, QL01p006361, QL05p057193, QL08p048955, QL08p048969,
QL08p048978, QL08p048991, QL11p000610, QL11p039533

Phytohormone action > jasmonic acid > perception and signal transduction (2):
- COI1 (RNI-like superfamily protein)
- LOC115991631 (protein TIFY 10A-like)

Phytohormone action > jasmonic acid > conjugation and degradation (9):
- QL07p039551
- DFL2 (Auxin-responsive GH3 family protein)
- CYP94B1 (cytochrome P450, family 94, subfamily B, polypeptide 1)
- LOC115977936 (jasmonate O-methyltransferase-like)
- LOC115976448 (cytochrome P450 94B3-like)
- QL04p056157
- LOC115953652 (jasmonate O-methyltransferase-like)
- CYP94C1 (cytochrome P450, family 94, subfamily C, polypeptide 1)
- LOC115974375 (jasmonate O-methyltransferase-like)

Identifier: 11.7
Parent bin: Phytohormone action
Child terms with annotated genes: Phytohormone action > jasmonic acid > biosynthesis (29); Phytohormone action > jasmonic acid > perception and signal transduction (2); Phytohormone action > jasmonic acid > conjugation and degradation (9)
